A KEGG organism pathway
Organism: Plautia stali symbiont (Prokaryotes > Bacteria > Enterobacteria > unclassified Enterobacteriaceae)
The steps and any description are KEGG's general ones. This genome's genes are matched to them by orthology.
Only part of this genome's gene assignments is listed here.

Interactions and regulation (reference wiring, genes placed by orthology)
  Key: -> activation, -| inhibition, => induced expression, =| repressed expression, --- binding, -+- dissociation, ..> indirect effect, -/- lost interaction, ... state change.
  C18G peptide -> E05_36420 [phoQ]
  E05_36420 [phoQ] -> E05_36410 [phoP]
  E05_36410 [phoP] => E05_07370 [pagP]
  E05_31730 [cpxA] -> E05_31740 [cpxR]
  E05_31740 [cpxR] => E05_29760 [amiABC]; E05_02920 [degP]; E05_01150 [dsbA]; ppiA
  acrA --- E05_48470 [acrB]
  the complex of acrA + E05_48470 [acrB] --- tolC
  E05_03110 [lpxA] -> KDO2-lipid A

Genes
  E05_03110: UDP-N-acetylglucosamine acyltransferase [K00677; EC 2.3.1.129]
  E05_29760: cell wall hydrolase/autolysin [K01448; EC 3.5.1.28]
  acrA (E05_48460): membrane fusion protein, multidrug efflux system [K03585]
  E05_01150: protein dithiol oxidoreductase (disulfide-forming) [K03673; EC 1.8.4.15]
  ppiA (E05_41120): peptidyl-prolyl cis-trans isomerase A (cyclophilin A) [K03767; EC 5.2.1.8]
  E05_02920: serine protease Do [K04771; EC 3.4.21.107]
  E05_36420: two-component system, OmpR family, sensor histidine kinase PhoQ [K07637; EC 2.7.13.3]
  E05_31730: two-component system, OmpR family, sensor histidine kinase CpxA [K07640; EC 2.7.13.3]
  E05_36410: two-component system, OmpR family, response regulator PhoP [K07660]
  E05_31740: two-component system, OmpR family, response regulator CpxR [K07662]
  E05_19270: two-component system, OmpR family, response regulator BasR [K07771]
  tolC (E05_34370): outer membrane protein [K12340]
  E05_07370: lipid IVA palmitoyltransferase [K12973; EC 2.3.1.251]
  E05_48470: multidrug efflux pump [K18138]
  E05_16490: cationic peptide transport system ATP-binding protein [K19229]
  E05_16470: cationic peptide transport system ATP-binding protein [K19230]
  sapF (E05_16480): cationic peptide transport system ATP-binding protein [K19230]

Name of this pathway: Cationic antimicrobial peptide (CAMP) resistance - Plautia stali symbiont
KEGG pathway psts01503
Class: Human Diseases > Drug resistance: antimicrobial
